One subsystem of AGORA2 Bradyrhizobium elkanii USDA 76, a genome-scale metabolic model of Bradyrhizobium elkanii USDA 76, version 2.01: 12 reactions and 14 genes.

- 5-amino-1-(5-phospho-D-ribosyl)imidazole + Water → 4-Amino-5-hydroxymethyl-2-methylpyrimidine + glycolaldehyde + 0.5 O2 + hydrogenphosphate in the cytosol. 4-amino-5-hydroxymethyl-2-methylpyrimidine synthetase, encoded by g.32186.CDS.7136.
- 4-Amino-5-hydroxymethyl-2-methylpyrimidine + ATP → 4-Amino-2-methyl-5-phosphomethylpyrimidine + ADP + proton in the cytosol. hydroxymethylpyrimidine kinase (ATP) (EC 2.7.1.49), encoded by 398525.3.peg.6970.
- 4-Amino-2-methyl-5-phosphomethylpyrimidine + ATP → 2-Methyl-4-amino-5-hydroxymethylpyrimidine diphosphate + ADP in the cytosol. phosphomethylpyrimidine kinase (EC 2.7.4.7), encoded by 398525.3.6970_18.peg.
- 2-Methyl-4-amino-5-hydroxymethylpyrimidine diphosphate + 4-Methyl-5-(2-phosphoethyl)-thiazole + proton → Diphosphate + Thiamin monophosphate in the cytosol. thiamine-phosphate diphosphorylase (EC 2.5.1.3), encoded by 398525.3.peg.2548 or 398525.3.peg.7606.
- ATP + Thiamin monophosphate → ADP + Thiamine diphosphate in the cytosol. thiamine-phosphate kinase (EC 2.7.4.16), encoded by g.32186.CDS.6829.
- 2-Methyl-4-amino-5-hydroxymethylpyrimidine diphosphate + 4-Methyl-5-[2-(phosphonooxy)ethyl]-1,3-thiazole-2-carboxylate + 2 proton ⇌ Carbon dioxide + Diphosphate + Thiamin monophosphate in the cytosol. Thiamine-phosphate diphosphorylase, encoded by 398525.3.2548_5.peg or 398525.3.7606_5.peg.
- 5-amino-1-(5-phospho-D-ribosyl)imidazole + Water + Nicotinamide adenine dinucleotide → 4-Amino-2-methyl-5-phosphomethylpyrimidine + 2 Formate + 3 proton + Nicotinamide adenine dinucleotide - reduced in the cytosol. 4-amino-2-methyl-5-phosphomethylpyrimidine synthetase, encoded by 398525.3.peg.7607.
- 5-amino-1-(5-phospho-D-ribosyl)imidazole + S-Adenosyl-L-methionine → 4-Amino-2-methyl-5-phosphomethylpyrimidine + carbon monoxide + 5-Deoxyadenosine + Formate + 2 proton + L-methionine in the cytosol. 4-amino-2-methyl-5-phosphomethylpyrimidine synthetase, encoded by 398525.3.7607_16.peg.
- Glycine + O2 → Hydrogen peroxide + Iminoglycine in the cytosol. Glycine oxidase (EC 1.4.3.19), encoded by 398525.3.7603.peg.
- 1-deoxy-D-xylulose 5-phosphate + Iminoglycine + Thiocarboxy-[ThiS protein] ⇌ 2-[(2R,5Z)-2-Carboxy-4-methylthiazol-5(2H)-ylidene]ethyl phosphate + 2 Water + proton + [ThiS protein] in the cytosol. Thiazole synthase, encoded by 398525.3.7605.peg.
- Glycine + Water + O2 → glyoxylate + Hydrogen peroxide + Ammonium in the cytosol. GLYO1, encoded by g.32186.CDS.7340.
- ATP + L-cysteine + 1-deoxy-D-xylulose 5-phosphate + L-tyrosine → 4-Hydroxy-benzyl alcohol + 4-Methyl-5-(2-phosphoethyl)-thiazole + L-alanine + AMP + Carbon dioxide + Water + proton + Diphosphate in the cytosol. thiazole phosphate synthesis, encoded by 398525.3.peg.7605.

Genes: g.32186.CDS.7136, 398525.3.peg.7607, 398525.3.7607_16.peg, 398525.3.7605.peg, 398525.3.7603.peg, g.32186.CDS.7340, 398525.3.peg.6970, 398525.3.6970_18.peg, 398525.3.peg.7605, g.32186.CDS.6829, 398525.3.peg.2548, 398525.3.peg.7606, 398525.3.2548_5.peg, 398525.3.7606_5.peg

Subsystem: Thiamine metabolism